2-deoxy-D-ribose 1-phosphate degradation in Trichomalopsis sarcophagae

Class: Carbohydrate degradation. Proteins placed by automatic annotation (unreviewed entries).

Sub-pathway: D-glyceraldehyde 3-phosphate and acetaldehyde from 2-deoxy-alpha-D-ribose 1-phosphate
Step 2 of 2: deoxyribose-phosphate aldolase (EC 4.1.2.4). Genes: TSAR_010033 (A0A232EMG2)
  2-deoxy-D-ribose 5-phosphate = D-glyceraldehyde 3-phosphate + acetaldehyde [RHEA:12821]
